Riboflavin biosynthesis in Pseudomonas graminis

Class: Cofactor biosynthesis. Proteins placed by automatic annotation (unreviewed entries).

Sub-pathway: 2-hydroxy-3-oxobutyl phosphate from D-ribulose 5-phosphate
Step 1 of 1: 3,4-dihydroxy-2-butanone-4-phosphate synthase (EC 4.1.99.12). Genes: ribB (FX982_00993, A0A6M8MDZ5)
  D-ribulose 5-phosphate = (2S)-2-hydroxy-3-oxobutyl phosphate + formate + H(+) [RHEA:18457]

Sub-pathway: 5-amino-6-(D-ribitylamino)uracil from GTP
Step 1 of 4: GTP cyclohydrolase II (EC 3.5.4.25). Genes: ribA (FX982_00987, A0A6M8MG02)
  GTP + 4 H2O = 2,5-diamino-6-hydroxy-4-(5-phosphoribosylamino)-pyrimidine + formate + 2 phosphate + 3 H(+) [RHEA:23704]
Step 2 of 4: diaminohydroxyphosphoribosylaminopyrimidine deaminase (EC 3.5.4.26); 5-amino-6-(5-phosphoribosylamino)uracil reductase (EC 1.1.1.193). Genes: FX982_00995 (A0A6M8MN85)
  2,5-diamino-6-hydroxy-4-(5-phosphoribosylamino)-pyrimidine + H2O + H(+) = 5-amino-6-(5-phospho-D-ribosylamino)uracil + NH4(+) [RHEA:21868]
  5-amino-6-(5-phospho-D-ribitylamino)uracil + NADP(+) = 5-amino-6-(5-phospho-D-ribosylamino)uracil + NADPH + H(+) [RHEA:17845]

Sub-pathway: riboflavin from 2-hydroxy-3-oxobutyl phosphate and 5-amino-6-(D-ribitylamino)uracil
Step 1 of 2: 6,7-dimethyl-8-ribityllumazine synthase (EC 2.5.1.78). Genes: ribH (FX982_00992, A0A1C2E4T2), ribH (FX982_02804, A0A6M8MIY8)
  (2S)-2-hydroxy-3-oxobutyl phosphate + 5-amino-6-(D-ribitylamino)uracil = 6,7-dimethyl-8-(1-D-ribityl)lumazine + phosphate + 2 H2O + H(+) [RHEA:26152]
